RNA processing > mRNA silencing > miRNA pathway > miRNA uridylation and cytidylation
Magnolia biondii, MapMan bin assignment (PLAZA 5.0)

Identifier: 16.9.2.9
Parent bin: RNA processing > mRNA silencing > miRNA pathway
Child terms with annotated genes: RNA processing > mRNA silencing > miRNA pathway > miRNA uridylation and cytidylation > uridylyltransferase (URT1) (1)

RNA processing > mRNA silencing > miRNA pathway > miRNA uridylation and cytidylation > uridylyltransferase (URT1) (1):
MBI04_g22605_MAGBIO
